Cell cycle organisation > mitosis and meiosis > meiotic recombination > meiotic crossover > class I interference-sensitive crossover pathway > accessory protein (BVF1)
Solanum lycopersicum, MapMan bin assignment (PLAZA 5.0)

Identifier: 13.3.5.5.1.9
Parent bin: Cell cycle organisation > mitosis and meiosis > meiotic recombination > meiotic crossover > class I interference-sensitive crossover pathway

Genes assigned to this bin (1):
- LOC101254834 (uncharacterized LOC101254834)
